Carbohydrate-active enzymes of one genome, by CAZy family (locus or protein name [GenBank protein]).
Glycoside Hydrolases (GH) in 40 proteins; GlycosylTransferases (GT) in 44 proteins; Polysaccharide Lyases (PL) in 1 proteins; Carbohydrate Esterases (CE) in 3 proteins; Carbohydrate-Binding Modules (CBM) in 8 proteins

GH1 (1): GH983_14725 [QGG91654.1]
GH2 (2): GH983_17435 [QGG92150.1]; GH983_09485 [QGG90683.1]
GH3 (2): GH983_07655 (NagZ) [QGG93081.1]; GH983_08870 [QGG90569.1]
GH4 (1): GH983_15450 [QGG91787.1]
GH5 (1): GH983_17040 [QGG92074.1]
GH8 (1): GH983_04170 [QGG89715.1]
GH13 (3): GH983_12920 [QGG91319.1]; GH983_15375 (TreY) [QGG91775.1]; GH983_01600 [QGG89253.1]
GH19 (1): GH983_05040 [QGG89864.1]
GH20 (1): GH983_15595 [QGG91812.1]
GH23 (3): GH983_10870 [QGG90938.1]; GH983_10895 [QGG90943.1]; GH983_05505 [QGG93059.1]
GH25 (2): GH983_10920 [QGG90948.1]; GH983_01230 [QGG89180.1]
GH28 (1): GH983_15475 [QGG91791.1]
GH32 (1): GH983_00745 [QGG89095.1]
GH33 (1): GH983_20245 [QGG92652.1]
GH36 (1): GH983_18995 [QGG92428.1]
GH42 (1): GH983_18985 [QGG92426.1]
GH43+CBM91 (1): GH983_09465 [QGG90679.1]
GH51 (1): GH983_16140 [QGG91918.1]
GH102 (1): GH983_19880 [QGG92589.1]
GH103 (3): GH983_10925 [QGG90949.1]; GH983_14320 [QGG91581.1]; GH983_20740 [QGG92743.1]
GH105 (1): GH983_15480 [QGG91792.1]
GH130 (1): GH983_02125 [QGG89348.1]
GH188 (1): GH983_16015 [QGG91893.1]
GHnc (2): GH983_13755 [QGG91473.1]; GH983_01495 [QGG89232.1]
GT1 (2): GH983_24035 (fragment) [QGG93584.1]; GH983_24030 (fragment) [QGG93583.1]
GT2 (6): GH983_21660 [QGG92910.1]; GH983_17035 [QGG92073.1]; GH983_04160 (BcsA) [QGG93031.1]; GH983_22645 (fragment) [QGG93589.1]; GH983_16760 (BcsA) [QGG92032.1]; GH983_00625 [QGG89072.1]
GT4 (13): GH983_02785 [QGG89459.1]; GH983_23630 (fragment) [QGG93508.1]; GH983_02120 [QGG89347.1]; GH983_23660 [QGG93514.1]; GH983_04870 [QGG89838.1]; GH983_12925 [QGG91320.1]; GH983_23625 [QGG93507.1]; GH983_23600 [QGG93502.1]; GH983_23680 [QGG93518.1]; GH983_06345 [QGG90104.1]; GH983_23715 [QGG93524.1]; GH983_12085 [QGG91158.1]; GH983_01110 [QGG89160.1]
GT5 (2): GH983_14445 (GlgA) [QGG91603.1]; GH983_01270 (GlgA) [QGG89187.1]
GT19 (1): GH983_08310 (LpxB) [QGG90464.1]
GT21 (1): GH983_13660 [QGG91456.1]
GT25 (2): GH983_23725 [QGG93526.1]; GH983_10620 [QGG93112.1]
GT26 (1): GH983_01570 [QGG89247.1]
GT28 (1): GH983_10810 (MurG) [QGG90928.1]
GT30 (1): GH983_03040 [QGG89507.1]
GT35 (1): GH983_14430 (GlgP) [QGG91600.1]
GT41 (1): GH983_13195 [QGG91370.1]
GT51 (5): GH983_06950 [QGG90220.1]; GH983_04985 [QGG89856.1]; GH983_17155 (PbpC) [QGG92097.1]; GH983_20870 [QGG92767.1]; GH983_18895 (MtgA) [QGG93194.1]
GT81 (1): GH983_06985 [QGG90225.1]
GT84+GH189+GH94 (1): GH983_18945 [QGG92419.1]
GT119 (1): GH983_10815 (FtsW) [QGG90929.1]
GT121 (1): GH983_24050 [QGG93586.1]
GTnc (3): GH983_12090 [QGG91159.1]; GH983_23655 (fragment) [QGG93513.1]; GH983_03165 [QGG89530.1]
PLnc (1): GH983_19740 [QGG92561.1]
CE4 (1): GH983_13085 (PuuE) [QGG91350.1]
CE9 (1): GH983_15670 (NagA) [QGG91827.1]
CE11 (1): GH983_10770 [QGG90921.1]
CBM48+GH13 (4): GH983_14435 (GlgB) [QGG91601.1]; GH983_16010 (TreZ) [QGG91892.1]; GH983_17130 (GlgX) [QGG92092.1]; GH983_14480 (GlgX) [QGG91609.1]
CBM50 (2): GH983_14265 [QGG91570.1]; GH983_05730 [QGG89990.1]
CBM50+CBM50 (1): GH983_07705 [QGG90353.1]

Name of this entry: Agrobacterium sp. MA01.